Organism: Carpinus fangiana
Source: MapMan bin assignment (PLAZA 5.0)

Genes assigned to this bin (1):
- Cfa011075

MapMan bin: Protein homeostasis > ubiquitin-proteasome system > ubiquitin-fold protein deconjugation > RUB deconjugation > COP9 signalosome complex > component CSN7
Identifier: 19.2.3.3.1.7
Parent bin: Protein homeostasis > ubiquitin-proteasome system > ubiquitin-fold protein deconjugation > RUB deconjugation > COP9 signalosome complex
